EMBL GEMs Kaistia adipata DSM 17808: Folate Metabolism
Organism: Kaistia adipata DSM 17808
14 reactions and 12 genes.
The model file names no subsystems; reactions are grouped by the subsystem or pathway that their identifiers have in BiGG, VMH, KEGG or MetaCyc, so a group may be only a fragment of its pathway.

reaction | equation | compartment | EC | gene rule | PMID
AKP1: Alkaline phosphatase  Dihydroneopterin | 2-Amino-4-hydroxy-6-(erythro-1,2,3-trihydroxypropyl)dihydropteridine triphosphate + 3 H2O → Dihydroneopterin + 2 H+ + 3 Phosphate | cytosol | 3.1.3.1 | WP_029074168.1 | -
FOLR2: Folate reductase | NADPH + Folate → 7,8-Dihydrofolate + NADP+ | cytosol | 1.5.1.3 | WP_029076155.1 | -
GCALDD: Glycolaldehyde dehydrogenase | Glycolaldehyde + H2O + NAD+ → Glycolate + 2 H+ + NADH | cytosol | 1.2.1.21 | WP_029075878.1 or WP_029076942.1 | -
HPPK: 2-amino-4-hydroxy-6-hydroxymethyldihydropteridine diphosphokinase | ATP + 2 Amino 4 hydroxy 6 hydroxymethyl 7 8 dihydropteridine → AMP + H+ + 2 Amino 4 hydroxy 6 hydroxymethyl 7 8 dihydropteridine diphosphate | cytosol | - | WP_029075437.1 | -
FOLD3: Dihydropteroate synthase | 4-Aminobenzoate + 2 Amino 4 hydroxy 6 hydroxymethyl 7 8 dihydropteridine diphosphate → Dihydropteroate + Diphosphate | cytosol | 2.5.1.15 | WP_029075435.1 or WP_029075437.1 | -
MTHFD: Methylenetetrahydrofolate dehydrogenase (NADP) | 5,10-Methylenetetrahydrofolate + NADP+ ⇌ 5,10-Methenyltetrahydrofolate + NADPH | cytosol | 1.5.1.5 | WP_029074873.1 | -
MTHFC: Methenyltetrahydrofolate cyclohydrolase | H2O + 5,10-Methenyltetrahydrofolate ⇌ 10-Formyltetrahydrofolate + H+ | cytosol | 3.5.4.9 | WP_029074873.1 | -
FTHFD: Formyltetrahydrofolate deformylase | 10-Formyltetrahydrofolate + H2O → Formate + H+ + 5,6,7,8-Tetrahydrofolate | cytosol | 3.5.1.10 | WP_029074872.1 | -
THFAT: Tetrahydrofolate aminomethyltransferase | H2O + 5,10-Methenyltetrahydrofolate → 5-Formyltetrahydrofolate + H+ | cytosol | 2.1.2.10 | WP_035830216.1 | -
FTHFCL: 5 formethyltetrahydrofolate cyclo ligase | 5-Formyltetrahydrofolate + ATP → ADP + 5,10-Methenyltetrahydrofolate + Phosphate | cytosol | 6.3.3.2 | WP_029076657.1 | -
GLUFT: 5-Formyltetrahydrofolate | 5-Formyltetrahydrofolate + L-Glutamate + H+ → 5,6,7,8-Tetrahydrofolate + N-Formyl-L-glutamate | cytosol | 2.1.2.5 | - | -
MTHFD2i: Methylenetetrahydrofolate dehydrogenase  NAD | 5,10-Methylenetetrahydrofolate + NAD+ → 5,10-Methenyltetrahydrofolate + NADH | cytosol | 1.5.1.15 | WP_029075192.1 | -
MTHFR2: 5,10-methylenetetrahydrofolate reductase (NADH) | 2 H+ + 5,10-Methylenetetrahydrofolate + NADH → 5-Methyltetrahydrofolate + NAD+ | cytosol | 1.5.1.20 | WP_029076218.1 | -
MTHFR2_1: 5,10-methylenetetrahydrofolate reductase (NADH) | H+ + 5,10-Methylenetetrahydrofolate + NADH → 5-Methyltetrahydrofolate + NAD+ | cytosol | 1.5.1.20 | WP_029076218.1 | -

Genes: WP_029074168.1, WP_029075435.1, WP_029075437.1, WP_029076155.1, WP_029076657.1, WP_029074872.1, WP_029075878.1, WP_029076942.1, WP_029074873.1, WP_029075192.1, WP_029076218.1, WP_035830216.1